Organism: Dongia mobilis. Proteins placed by automatic annotation (unreviewed entries).

Sub-pathway: L-leucine from 3-methyl-2-oxobutanoate
Step 1 of 4: 2-isopropylmalate synthase (EC 2.3.3.13). Genes: leuA (A8950_1062, A0A4R6WSC9)
  3-methyl-2-oxobutanoate + acetyl-CoA + H2O = (2S)-2-isopropylmalate + CoA + H(+) [RHEA:21524]
Step 2 of 4: 3-isopropylmalate dehydratase (EC 4.2.1.33). Genes: leuC (A8950_1978, A0A4R6WQU1), leuD (A8950_0257, A0A4R6WST5)
  (2R,3S)-3-isopropylmalate = (2S)-2-isopropylmalate [RHEA:32287]
Step 3 of 4: 3-isopropylmalate dehydrogenase (EC 1.1.1.85). Genes: leuB (A8950_0258, A0A4R6WT13)
  (2R,3S)-3-isopropylmalate + NAD(+) = 4-methyl-2-oxopentanoate + CO2 + NADH [RHEA:32271]
Step 4 of 4: branched-chain-amino-acid transaminase (EC 2.6.1.42). Genes: ilvE (A8950_2204, A0A4R6WSC8)
  L-isoleucine + 2-oxoglutarate = (S)-3-methyl-2-oxopentanoate + L-glutamate [RHEA:24801]
  L-valine + 2-oxoglutarate = 3-methyl-2-oxobutanoate + L-glutamate [RHEA:24813]
  L-leucine + 2-oxoglutarate = 4-methyl-2-oxopentanoate + L-glutamate [RHEA:18321]

Pathway: L-leucine biosynthesis (amino-acid biosynthesis) in Dongia mobilis.
